Organism: Cohnella zeiphila. Proteins placed by automatic annotation (unreviewed entries).

Sub-pathway: L-cysteine from L-serine
Step 1 of 2: serine O-acetyltransferase (EC 2.3.1.30). Genes: cysE (H7C18_28785, A0A7X0SRU6)
  L-serine + acetyl-CoA = O-acetyl-L-serine + CoA [RHEA:24560]
Step 2 of 2: cysteine synthase (EC 2.5.1.47). Genes: cysK (H7C18_09380, A0A7X0SJI9), cysK (H7C18_20705, A0A7X0SNN0)
  O-acetyl-L-serine + hydrogen sulfide = L-cysteine + acetate [RHEA:14829]

Pathway: L-cysteine biosynthesis (amino-acid biosynthesis) in Cohnella zeiphila.
